# Ribosome biogenesis in eukaryotes - Methanoculleus receptaculi
KEGG pathway mrc03008
Organism: Methanoculleus receptaculi (Prokaryotes > Archaea > Methanobacteriota > Methanoculleus)
Derived from the reference map by orthology, which does not show that the pathway is active here.
Class: Genetic Information Processing > Translation

Genes
R6Y96_05105: hypothetical protein [K14561]
R6Y96_10340: RNA-processing protein [K14564]
R6Y96_00575: RNA-protein complex protein Nop10 [K11130]
R6Y96_01000: ribonuclease III domain-containing protein [K03685; EC 3.1.26.3]
R6Y96_02945: ribonuclease III domain-containing protein [K03685; EC 3.1.26.3]
R6Y96_09785: ribonuclease P protein component 1 [K03538; EC 3.1.26.5]
R6Y96_05080: Rpp14/Pop5 family protein [K03537; EC 3.1.26.5]
R6Y96_05075: RNase P subunit p30 family protein [K03539; EC 3.1.26.5]
R6Y96_09905: GTPase [K06943]
R6Y96_07625: 60S ribosomal export protein NMD3 [K07562]
R6Y96_00180: translation initiation factor IF-6 [K03264]
R6Y96_05090: ribosome assembly factor SBDS [K14574]
R6Y96_09980: adenylate kinase family protein [K18532; EC 2.7.4.3]
R6Y96_01875: serine protein kinase RIO [K07178; EC 2.7.11.1]
R6Y96_07830: RIO1 family regulatory kinase/ATPase [K07179; EC 2.7.11.1]
